Peptidoglycan recycling in Pigmentiphaga litoralis

Class: Cell wall biogenesis. Proteins placed by automatic annotation (unreviewed entries).

Member: anhydro-N-acetylmuramic acid kinase (EC 2.7.1.170). Genes: anmK (FHW18_004192, A0A7Y9LPS9)
  1,6-anhydro-N-acetyl-beta-muramate + ATP + H2O = N-acetyl-D-muramate 6-phosphate + ADP + H(+) [RHEA:24952]
Member: UDP-N-acetylmuramate L-alanyl-gamma-D-glutamyl-meso-2,6-diaminoheptanedioate ligase (EC 6.3.2.45). Genes: mpl (FHW18_004128, A0A7Y9IXC0)
  UDP-N-acetyl-alpha-D-muramate + L-alanyl-gamma-D-glutamyl-meso-2,6-diaminopimelate + ATP = UDP-N-acetyl-alpha-D-muramoyl-L-alanyl-gamma-D-glutamyl-meso-2,6-diaminopimelate + ADP + phosphate + H(+) [RHEA:29563]
Other members. Genes: nagZ (FHW18_003859, A0A7Y9IX23)
